FANCD2: predicted functional interactions
Reactome functional interaction network. Organism: Homo sapiens.

FANCD2 has a predicted functional interaction (classifier score) with ACTL6A (0.96), AHSG (0.91), ANXA1 (0.91), ASPM (0.92), ATAD3A (0.93), ATAD5 (0.96), ATP2A2 (0.91), AUNIP (0.90), BCLAF1 (0.93), BLM (0.98), BRIP1 (0.96), CBX1 (0.93), CBX3 (0.90), CDC5L (0.91), CDK1 (0.95), CHAF1A (0.94), CHAF1B (0.94), CHEK1 (0.91), CLSPN (0.94), DCLRE1B (0.91), DDB1 (0.91), DDX3X (0.91), DNA2 (0.93), DTL (0.95), E2F7 (0.91), ERCC6L (0.92), EXO1 (0.95), FBXO5 (0.94), FOXM1 (0.91), FOXO3 (0.91), HELQ (0.98), HROB (0.91), HSPA1A (0.91), KIF22 (0.90), LMNB1 (0.90), MACROH2A1 (0.91), MCM10 (0.95), MCM2 (0.89), MCM4 (0.89), MCM7 (0.97), MCM8 (0.89), MDC1 (0.91), MSH2 (0.93), NONO (0.93), NPM1 (0.93), PARPBP (0.91), PCNA (0.95), PDS5B (0.91), PML (0.91), POLQ (0.96), PRPF19 (0.91), PSMD14 (0.91), RAD18 (0.98), RAD51 (0.97), RAD51AP1 (0.96), RAD54B (0.89), RAD54L (0.95), RBBP4 (0.91), RBBP8 (0.89), RECQL4 (0.95), RECQL5 (0.89), RMI2 (0.94), RPS3 (0.91), RUVBL1 (0.91), RUVBL2 (0.91), SFPQ (0.92), SMARCA5 (0.91), SMC1A (0.92), SMC3 (0.92), SUN1 (0.94), SUPT16H (0.93), TICRR (0.92), TIMELESS (0.96), TOP2A (0.97), TPX2 (0.88), TRAIP (0.95), TRIM28 (0.93), UBR5 (0.91), UHRF1 (0.95), USP7 (0.91), VCP (0.91), WDHD1 (0.93), WDR76 (0.91), XRCC2 (0.94).